# Atrazine degradation - Novosphingobium resinovorum
KEGG pathway nre00791
Organism: Novosphingobium resinovorum (Prokaryotes > Bacteria > Alphaproteobacteria > Novosphingobium)
Derived from the reference map by orthology, which does not show that the pathway is active here.
Class: Metabolism > Xenobiotics biodegradation and metabolism

## Reactions
Urea => Urea-1-carboxylate. ATP + Urea + HCO3- <=> ADP + Orthophosphate + Urea-1-carboxylate (R00774, EC 6.3.4.6). Catalysed by urea/guanidine carboxylase: BES08_19160.
Urea-1-carboxylate => CO2. Urea-1-carboxylate + H2O <=> 2 CO2 + 2 Ammonia (R00005, EC 3.5.1.54). Catalysed by allophanate hydrolase: BES08_19165.
Biuret => Urea-1-carboxylate. Biuret + H2O <=> Urea-1-carboxylate + Ammonia (R05563, EC 3.5.1.84). Catalysed by biuret amidohydrolase: BES08_19375.
ATP + Guanidine + HCO3- <=> ADP + Orthophosphate + Carboxyguanidine (R13626, EC 6.3.4.26). Catalysed by urea/guanidine carboxylase: BES08_19160.
